Transport in Shewanella mangrovi YQH10
Subsystem of EMBL GEMs Shewanella mangrovi YQH10, a genome-scale metabolic model of Shewanella mangrovi YQH10. It holds 77 reactions and 74 genes.
The model file names no subsystems; reactions are grouped by the subsystem or pathway that their identifiers have in BiGG, VMH, KEGG or MetaCyc, so a group may be only a fragment of its pathway.

1. 2 Phosphoglycolate transport inout via proton symport
   H+ [extracellular space] + 2-Phosphoglycolate [extracellular space] ⇌ 2-Phosphoglycolate [cytosol] + H+ [cytosol]

2. 4-hydroxy-L-threonine transport
   4-Hydroxy-L-threonine [extracellular space] ⇌ 4-Hydroxy-L-threonine [periplasm]
   Genes: WP_037443248.1 or WP_037443348.1

3. N-Acetyl-D-glucosamine transport via PEP:Pyr PTS
   Phosphoenolpyruvate [cytosol] + N-Acetyl-D-glucosamine [extracellular space] → N-Acetyl-D-glucosamine 6-phosphate [cytosol] + Pyruvate [cytosol]
   Genes: WP_037439734.1 and WP_037439736.1 and WP_037439738.1 and WP_037443264.1

4. Acetoin transport via ABC system
   ATP [cytosol] + H2O [cytosol] + R Acetoin [extracellular space] → ADP [cytosol] + H+ [cytosol] + Phosphate [cytosol] + R Acetoin [cytosol]

5. Adenosine transport in via proton symport
   Adenosine [extracellular space] + H+ [extracellular space] → Adenosine [cytosol] + H+ [cytosol]
   Genes: WP_037443525.1 or WP_052074532.1

6. Agmatine/putrescine antiporter (periplasm)
   Putrescine [cytosol] + Agmatine [periplasm] ⇌ Agmatine [cytosol] + Putrescine [periplasm]
   Genes: WP_037443005.1

7. L-arabinose transport via proton symport
   L-Arabinose [extracellular space] + H+ [extracellular space] ⇌ L-Arabinose [cytosol] + H+ [cytosol]
   Genes: WP_037445538.1

8. L aspartate reversible transport via proton symport
   L-Aspartate [extracellular space] + H+ [extracellular space] ⇌ L-Aspartate [cytosol] + H+ [cytosol]
   Genes: WP_037441085.1

9. Cadminum transport out via antiport
   Cadmium [cytosol] + H+ [extracellular space] + Potassium [extracellular space] → H+ [cytosol] + Potassium [cytosol] + Cadmium [extracellular space]

10. Copper export via ATPase, EC 3.6.3.4
   ATP [cytosol] + Cu2+ [cytosol] + H2O [cytosol] → ADP [cytosol] + H+ [cytosol] + Phosphate [cytosol] + Cu2+ [extracellular space]
   Genes: WP_037442685.1

11. Cytidine transport in via proton symport
   Cytidine [extracellular space] + H+ [extracellular space] → Cytidine [cytosol] + H+ [cytosol]
   Genes: WP_037443525.1 or WP_052074532.1

12. Diacetyl transport out via proton antiport
   H+ [extracellular space] + Diacetyl [cytosol] → H+ [cytosol] + Diacetyl [extracellular space]

13. D-alanine transport via proton symport
   D-Alanine [extracellular space] + H+ [extracellular space] ⇌ D-Alanine [cytosol] + H+ [cytosol]
   Genes: WP_037442335.1 or WP_037444733.1

14. D-serine transport via proton symport
   H+ [extracellular space] + D-Serine [extracellular space] ⇌ H+ [cytosol] + D-Serine [cytosol]
   Genes: WP_037442335.1

15. Iron (II) transport via ABC system
   ATP [cytosol] + H2O [cytosol] + Fe2+ [extracellular space] → ADP [cytosol] + Fe2+ [cytosol] + H+ [cytosol] + Phosphate [cytosol]
   Genes: WP_037440741.1

16. Iron (III) transport via ABC system, EC 3.6.3.30
   ATP [cytosol] + H2O [cytosol] + Fe3+ [extracellular space] → ADP [cytosol] + Fe3+ [cytosol] + H+ [cytosol] + Phosphate [cytosol]
   Genes: (WP_037441636.1 and WP_052074594.1 and WP_052074595.1) or (WP_037441636.1 and WP_052074594.1 and WP_081933449.1) or (WP_037441636.1 and WP_052074595.1 and WP_081933402.1) or (WP_037441636.1 and WP_081933402.1 and WP_081933449.1)

17. D-fructose transport via PEP:Pyr PTS
   Phosphoenolpyruvate [cytosol] + D-Fructose [extracellular space] → D-Fructose 1-phosphate [cytosol] + Pyruvate [cytosol]
   Genes: WP_037438533.1

18. Fumarate reversible transport via symport
   Fumarate [extracellular space] + H+ [extracellular space] ⇌ Fumarate [cytosol] + H+ [cytosol]
   Genes: WP_037441920.1

19. Fumarate transport via diffusion (periplasm to cytosol)
   Fumarate [periplasm] + H+ [periplasm] → Fumarate [cytosol] + H+ [cytosol]

20. D-galactose transport via ABC system, EC 3.6.3.17
   ATP [cytosol] + H2O [cytosol] + D-Galactose [extracellular space] → ADP [cytosol] + D-Galactose [cytosol] + H+ [cytosol] + Phosphate [cytosol]
   Genes: WP_081933498.1

21. D galactose transport in via proton symport
   D-Galactose [extracellular space] + H+ [extracellular space] → D-Galactose [cytosol] + H+ [cytosol]
   Genes: WP_037445538.1 or WP_052074508.1 or WP_081933383.1

22. D-galacturonate transport via proton symport, reversible
   D-Galacturonate [extracellular space] + H+ [extracellular space] ⇌ D-Galacturonate [cytosol] + H+ [cytosol]
   Genes: WP_052074470.1

23. D-gluconate transport via proton symport, reversible
   D-Gluconate [extracellular space] + H+ [extracellular space] ⇌ D-Gluconate [cytosol] + H+ [cytosol]

24. D-glucose transport via PEP:Pyr PTS
   Phosphoenolpyruvate [cytosol] + D-Glucose [extracellular space] → D-Glucose 6-phosphate [cytosol] + Pyruvate [cytosol]
   Genes: WP_037439734.1 and WP_037439736.1 and WP_037439738.1 and WP_037443264.1

25. D-glucuronate transport via proton symport, reversible
   D-Glucuronate [extracellular space] + H+ [extracellular space] ⇌ D-Glucuronate [cytosol] + H+ [cytosol]
   Genes: WP_037443376.1 or WP_052074470.1

26. Glucan transport via ATP transporter
   ATP [cytosol] + H2O [cytosol] + Beta-1,3/1,4-glucan (Barley, n=6, Glc beta1->3,4 Glc) [extracellular space] → ADP [cytosol] + H+ [cytosol] + Phosphate [cytosol] + Beta-1,3/1,4-glucan (Barley, n=6, Glc beta1->3,4 Glc) [cytosol]

27. Glucan transport via ATP transporter
   ATP [cytosol] + H2O [cytosol] + Beta-1,3/1,4-glucan (Barley, n=4, Glc beta1->3,4 Glc) [extracellular space] → ADP [cytosol] + H+ [cytosol] + Phosphate [cytosol] + Beta-1,3/1,4-glucan (Barley, n=4, Glc beta1->3,4 Glc) [cytosol]

28. L glutamate transport via proton symport  reversible
   L-Glutamate [extracellular space] + H+ [extracellular space] ⇌ L-Glutamate [cytosol] + H+ [cytosol]
   Genes: WP_037441085.1 or WP_037443119.1

29. Na+/glutamate symport
   L-Glutamate [extracellular space] + Sodium [extracellular space] → L-Glutamate [cytosol] + Sodium [cytosol]
   Genes: WP_037443119.1

30. Glycine betaine transport via proton symport, reversible
   Glycine betaine [extracellular space] + H+ [extracellular space] ⇌ Glycine betaine [cytosol] + H+ [cytosol]

31. L-gulonate transport
   L-gulonate [extracellular space] ⇌ L-gulonate [periplasm]
   Genes: WP_037443248.1 or WP_037443348.1

32. Hexadecanoate transport via proton symport
   H+ [extracellular space] + Hexadecanoate (n-C16:0) [extracellular space] → H+ [cytosol] + Hexadecanoate (n-C16:0) [cytosol]
   Genes: WP_037445185.1

33. Hexadecanoate transport via proton symport
   H+ [periplasm] + Hexadecanoate (n-C16:0) [periplasm] → H+ [cytosol] + Hexadecanoate (n-C16:0) [cytosol]
   Genes: WP_037440373.1 or WP_037440619.1 or WP_037445185.1

34. Mercury transport
   Hg2+ [extracellular space] ⇌ Hg2+ [cytosol]

35. Ydroxyphenylacetate transport in via proton symporter
   H+ [extracellular space] + 4-Hydroxyphenylacetate [extracellular space] ⇌ H+ [cytosol] + 4-Hydroxyphenylacetate [cytosol]

36. Indoleacetaldehyde transport  extracellular
   Indole 3 acetaldehyde [cytosol] ⇌ Indole 3 acetaldehyde [extracellular space]

37. L isoleucine reversible transport via proton symport
   H+ [extracellular space] + L-Isoleucine [extracellular space] ⇌ H+ [cytosol] + L-Isoleucine [cytosol]
   Genes: WP_037439077.1

38. Inosine transport in via proton symport
   H+ [extracellular space] + Inosine [extracellular space] → H+ [cytosol] + Inosine [cytosol]
   Genes: WP_052074532.1

39. Inositol transport in via proton symport
   H+ [extracellular space] + Myo-Inositol [extracellular space] ⇌ H+ [cytosol] + Myo-Inositol [cytosol]

40. Potassium transport via uniport (facilitated diffusion)
   Potassium [extracellular space] → Potassium [cytosol]
   Genes: WP_037439799.1

41. L leucine reversible transport via proton symport
   H+ [extracellular space] + L-Leucine [extracellular space] ⇌ H+ [cytosol] + L-Leucine [cytosol]
   Genes: WP_037439077.1

42. L-leucine transport in via sodium symport
   L-Leucine [periplasm] + Sodium [periplasm] ⇌ L-Leucine [cytosol] + Sodium [cytosol]
   Genes: WP_037439077.1

43. Laminoribiose transport via ABC-transporter
   ATP [cytosol] + H2O [cytosol] + Laminaribiose [extracellular space] → ADP [cytosol] + H+ [cytosol] + Phosphate [cytosol] + Laminaribiose [cytosol]

44. L lysine transport out via proton antiport reversible
   L-Lysine [cytosol] + H+ [extracellular space] → H+ [cytosol] + L-Lysine [extracellular space]
   Genes: WP_037440602.1

45. Malate HNa lactate antiporter
   L-Lactate [cytosol] + Sodium [cytosol] + 2 H+ [extracellular space] + L-Malate [extracellular space] → 2 H+ [cytosol] + L-Malate [cytosol] + L-Lactate [extracellular space] + Sodium [extracellular space]
   Genes: WP_037445693.1

46. L malate reversible transport via proton symport
   H+ [extracellular space] + L-Malate [extracellular space] ⇌ H+ [cytosol] + L-Malate [cytosol]
   Genes: WP_037441920.1

47. Namalate symporter
   L-Malate [extracellular space] + Sodium [extracellular space] → L-Malate [cytosol] + Sodium [cytosol]
   Genes: WP_037439142.1

48. Molybdate transport via ABC system, EC 3.6.3.29
   ATP [cytosol] + H2O [cytosol] + Molybdate [extracellular space] → ADP [cytosol] + H+ [cytosol] + Molybdate [cytosol] + Phosphate [cytosol]
   Genes: WP_037439131.1 and WP_037440708.1 and WP_037442139.1 and WP_037442141.1

49. NADH: quinone oxidoreductas, NQR-type
   4 H+ [cytosol] + Sodium [cytosol] + Nicotinamide adenine dinucleotide - reduced [cytosol] + Ubiquinone-8 [cytosol] → Nicotinamide adenine dinucleotide [cytosol] + Ubiquinol-8 [cytosol] + 3 H+ [periplasm] + Sodium [periplasm]
   Genes: WP_037442581.1 and WP_037444932.1 and WP_037444934.1 and WP_037444936.1 and WP_037444939.1 and WP_037445105.1

50. Sodium proton antiporter (H:NA is 2)
   Sodium [cytosol] + 2 H+ [extracellular space] → 2 H+ [cytosol] + Sodium [extracellular space]
   Genes: WP_037439981.1 or WP_037441284.1 or (WP_037439481.1 and WP_052074670.1)

51. Ammonia ireversible transport (periplasm)
   H+ [periplasm] + Ammonium [periplasm] → H+ [cytosol] + Ammonium [cytosol]
   Genes: WP_037439176.1

52. Nickel transport via ABC system, EC 3.6.3.24
   ATP [cytosol] + H2O [cytosol] + Nickel [extracellular space] → ADP [cytosol] + H+ [cytosol] + Nickel [cytosol] + Phosphate [cytosol]

53. Octadecanoate transport via proton symport
   H+ [extracellular space] + Octadecanoate (n-C18:0) [extracellular space] → H+ [cytosol] + Octadecanoate (n-C18:0) [cytosol]
   Genes: WP_037445185.1

54. Octadecanoate transport via proton symport
   H+ [periplasm] + Octadecanoate (n-C18:0) [periplasm] → H+ [cytosol] + Octadecanoate (n-C18:0) [cytosol]
   Genes: WP_037443823.1

55. Octadecenoate transport via proton symport
   H+ [periplasm] + Octadecenoate (n-C18:1) [periplasm] → H+ [cytosol] + Octadecenoate (n-C18:1) [cytosol]
   Genes: WP_037443823.1

56. Phosphate transport via ABC system, EC 3.6.3.27
   ATP [cytosol] + H2O [cytosol] + Phosphate [extracellular space] → ADP [cytosol] + H+ [cytosol] + 2 Phosphate [cytosol]
   Genes: WP_037440099.1 and WP_037440100.1 and WP_037440102.1 and WP_081933378.1

57. QUINtex
   Quinate [extracellular space] ⇌ Quinate [periplasm]

58. Nicotinamide riboside transport into periplasm
   N Ribosylnicotinamide C11H15N2O5 [extracellular space] → N Ribosylnicotinamide C11H15N2O5 [periplasm]

59. Nicotinamide riboside transport
   N Ribosylnicotinamide C11H15N2O5 [periplasm] → N Ribosylnicotinamide C11H15N2O5 [cytosol]
   Genes: WP_037441764.1

60. Ferredoxin:NAD oxidoreductase ( 2 protons traslocation)
   3 H+ [cytosol] + Nicotinamide adenine dinucleotide [cytosol] + Ferredoxin (reduced form 4:2) [cytosol] → Nicotinamide adenine dinucleotide - reduced [cytosol] + 2 H+ [extracellular space] + Ferredoxin (oxidized form 4:2) [cytosol]
   Genes: WP_037441884.1 and WP_037441888.1 and WP_037444882.1 and WP_037444883.1 and WP_052074614.1 and WP_081933428.1

61. Sulfate transport in via proton symport
   H+ [extracellular space] + Sulfate [extracellular space] → H+ [cytosol] + Sulfate [cytosol]
   Genes: WP_037440025.1

62. Sulfur diffusion
   Sulfur [extracellular space] ⇌ Sulfur [cytosol]
   Genes: none (spontaneous)

63. Succinate transport via diffusion (periplasm to cytosol)
   H+ [periplasm] + Succinate [periplasm] → H+ [cytosol] + Succinate [cytosol]

64. Sulfate transport via ABC system, EC 3.6.3.25
   ATP [cytosol] + H2O [cytosol] + Sulfate [extracellular space] → ADP [cytosol] + H+ [cytosol] + Phosphate [cytosol] + Sulfate [cytosol]
   Genes: WP_037439350.1 or (WP_037439131.1 and WP_037440708.1 and WP_037442139.1 and WP_037442141.1) or (WP_037442071.1 and WP_037442072.1 and WP_037442074.1 and WP_037442370.1)

65. Thymidine transport in via proton symport
   H+ [extracellular space] + Thymidine [extracellular space] → H+ [cytosol] + Thymidine [cytosol]
   Genes: WP_037443525.1 or WP_052074532.1

66. Trehalose  transport via ABC system
   ATP [cytosol] + H2O [cytosol] + Trehalose [extracellular space] → ADP [cytosol] + H+ [cytosol] + Phosphate [cytosol] + Trehalose [cytosol]

67. L tryptophan reversible transport via proton symport
   H+ [extracellular space] + L-Tryptophan [extracellular space] ⇌ H+ [cytosol] + L-Tryptophan [cytosol]
   Genes: WP_037442068.1

68. Thiosulfate transport via ABC system, EC 3.6.3.25
   ATP [cytosol] + H2O [cytosol] + Thiosulfate [extracellular space] → ADP [cytosol] + H+ [cytosol] + Phosphate [cytosol] + Thiosulfate [cytosol]
   Genes: WP_037439350.1 or (WP_037439131.1 and WP_037440708.1 and WP_037442139.1 and WP_037442141.1) or (WP_037442071.1 and WP_037442072.1 and WP_037442074.1 and WP_037442370.1)

69. Tetradecanoate transport via proton symport
   H+ [extracellular space] + Tetradecanoate (n-C14:0) [extracellular space] → H+ [cytosol] + Tetradecanoate (n-C14:0) [cytosol]
   Genes: WP_037445185.1

70. L tyrosine reversible transport via proton symport
   H+ [extracellular space] + L-Tyrosine [extracellular space] ⇌ H+ [cytosol] + L-Tyrosine [cytosol]
   Genes: WP_037439043.1

71. Uracil transport in via proton symport
   H+ [extracellular space] + Uracil [extracellular space] → H+ [cytosol] + Uracil [cytosol]
   Genes: WP_037442878.1

72. L valine reversible transport via proton symport
   H+ [extracellular space] + L-Valine [extracellular space] ⇌ H+ [cytosol] + L-Valine [cytosol]
   Genes: WP_037439077.1

73. Xylotriose ABC transport
   ATP [cytosol] + H2O [cytosol] + Xylotriose [extracellular space] → ADP [cytosol] + H+ [cytosol] + Phosphate [cytosol] + Xylotriose [cytosol]

74. Oligo-xylan ABC transport
   ATP [cytosol] + H2O [cytosol] + Xylan (4 backbone units, 1 glcur side chain) [extracellular space] → ADP [cytosol] + H+ [cytosol] + Phosphate [cytosol] + Xylan (4 backbone units, 1 glcur side chain) [cytosol]

75. Xylobiose ABC transport
   ATP [cytosol] + H2O [cytosol] + Xylobiose [extracellular space] → ADP [cytosol] + H+ [cytosol] + Phosphate [cytosol] + Xylobiose [cytosol]

76. Formate transport in via proton symport
   Formate [extracellular space] + H+ [extracellular space] → Formate [cytosol] + H+ [cytosol]
   Genes: WP_037442561.1 or WP_081933398.1

77. Formate transport via diffusion
   Formate [cytosol] → Formate [extracellular space]
   Genes: WP_081933398.1

Genes: WP_037443248.1, WP_037443348.1, WP_037439734.1, WP_037439736.1, WP_037439738.1, WP_037443264.1, WP_037443525.1, WP_052074532.1, WP_037443005.1, WP_037445538.1, WP_037441085.1, WP_037442685.1, WP_037442335.1, WP_037444733.1, WP_037440741.1, WP_037441636.1, WP_052074594.1, WP_052074595.1, WP_081933449.1, WP_081933402.1, WP_037442561.1, WP_081933398.1, WP_037438533.1, WP_037441920.1, WP_081933498.1, WP_052074508.1, WP_081933383.1, WP_052074470.1, WP_037443376.1, WP_037443119.1, WP_037445185.1, WP_037440373.1, WP_037440619.1, WP_037439077.1, WP_037439799.1, WP_037440602.1, WP_037445693.1, WP_037439142.1, WP_037439131.1, WP_037440708.1, WP_037442139.1, WP_037442141.1, WP_037442581.1, WP_037444932.1, WP_037444934.1, WP_037444936.1, WP_037444939.1, WP_037445105.1, WP_037439981.1, WP_037441284.1, WP_037439481.1, WP_052074670.1, WP_037439176.1, WP_037443823.1, WP_037440099.1, WP_037440100.1, WP_037440102.1, WP_081933378.1, WP_037441764.1, WP_037441884.1, WP_037441888.1, WP_037444882.1, WP_037444883.1, WP_052074614.1, WP_081933428.1, WP_037440025.1, WP_037439350.1, WP_037442071.1, WP_037442072.1, WP_037442074.1, WP_037442370.1, WP_037442068.1, WP_037439043.1, WP_037442878.1